Organism: Beggiatoa alba B18LD. Proteins placed by automatic annotation (unreviewed entries).

Sub-pathway: D-glycero-alpha-D-manno-heptose 7-phosphate and D-glycero-beta-D-manno-heptose 7-phosphate from sedoheptulose 7-phosphate
Step 1 of 1: D-sedoheptulose-7-phosphate isomerase (EC 5.3.1.28). Genes: gmhA (BegalDRAFT_2677, I3CIS5)
  2 D-sedoheptulose 7-phosphate = D-glycero-alpha-D-manno-heptose 7-phosphate + D-glycero-beta-D-manno-heptose 7-phosphate [RHEA:27489]

Pathway: D-glycero-D-manno-heptose 7-phosphate biosynthesis (carbohydrate biosynthesis) in Beggiatoa alba B18LD.
